Clusters of the STRING functional association network
Organism: Clostridium tetani E88
Each line gives the genes, then the name.

CTC_RS05850, CTC_RS05855, CTC_RS05860, CTC_RS06720, bcrA, CTC_RS06975, CTC_RS07335, CTC_RS07635, CTC_RS09735, CTC_RS09745, marR-2, CTC_RS10280 -> Mixed, incl. Domain of Unknown Function (DUF1259), and Alpha/beta hydrolase fold-1
CTC_RS05860, CTC_RS06720, bcrA, CTC_RS06975, CTC_RS09735 -> Domain of Unknown Function (DUF1259), and ABC-2 family transporter protein
CTC_RS14245, CTC_RS06930, CTC_RS07440, CTC_RS07445, sinR, CTC_RS09560 -> Mixed, incl. Helix-turn-helix XRE-family like proteins, and IrrE N-terminal-like domain
cas6, cas8a1, cas7i, cas5, CTC_RS05830, cas4, cas1, cas1-2, CTC_RS07600, cas5b, CTC_RS07610, cas8b -> Response to virus, and Maintenance of DNA repeat elements
cas1-2, cas4, CTC_RS07600, cas5b, CTC_RS07610, cas8b, cas6 -> Response to virus, and Maintenance of DNA repeat elements
cas6, cas7i, cas5, CTC_RS05830, cas4, cas1 -> Response to virus
CTC_RS03010, CTC_RS03185, CTC_RS03205, rpoD, merR, tipA, CTC_RS06995, CTC_RS07155, CTC_RS07410, CTC_RS09475, CTC_RS09535, CTC_RS09540, CTC_RS09880, CTC_RS09885, CTC_RS15235, CTC_RS09895, CTC_RS14330, CTC_RS10295, CTC_RS10300, CTC_RS10305, rpoD-2, dnaG, CTC_RS10320, CTC_RS10325, CTC_RS11140 -> Mixed, incl. Bacterial transcription activator, effector binding domain, and Sigma-70 factor, region 1.2
CTC_RS03010, CTC_RS03185, rpoD, merR, tipA, CTC_RS06995, CTC_RS07155, CTC_RS07410, CTC_RS09475, CTC_RS14330, CTC_RS10295, CTC_RS10300, CTC_RS10305, rpoD-2, dnaG, CTC_RS10320, CTC_RS10325, CTC_RS11140 -> Mixed, incl. Bacterial transcription activator, effector binding domain, and Sigma-70 factor, region 1.2
CTC_RS03010, CTC_RS03185, rpoD, merR, tipA, CTC_RS06995, CTC_RS07155, CTC_RS07410, CTC_RS09475, CTC_RS11140 -> Mixed, incl. Bacterial transcription activator, effector binding domain, and Sigma-70 factor, region 1.2
CTC_RS03185, rpoD, tipA, CTC_RS07410, CTC_RS09475 -> Bacterial transcription activator, effector binding domain, and Sigma-70 factor, region 1.2
CTC_RS03455, CTC_RS04950, ligA, pcrA, CTC_RS12650 -> DNA helicase, UvrD/REP type
CTC_RS14330, CTC_RS10295, CTC_RS10300, CTC_RS10305, rpoD-2, dnaG -> Mixed, incl. DUF34/NIF3 superfamily, and Sigma-70 factor, region 1.2
CTC_RS03205, CTC_RS09535, CTC_RS09540, CTC_RS09880, CTC_RS09885, CTC_RS15235, CTC_RS09895 -> Mixed, incl. 5-nucleotidase activity, and Crp-like helix-turn-helix domain
CTC_RS09650, CTC_RS12705, CTC_RS12710, CTC_RS12715, CTC_RS12720, CTC_RS12725, CTC_RS12730, CTC_RS12735, CTC_RS12740, CTC_RS14355, CTC_RS14360 -> Mixed, incl. Oxidoreductase activity, acting on CH or CH2 groups, NAD or NADP as acceptor, and Hypoxanthine metabolic process
CTC_RS09650, CTC_RS12715, CTC_RS12725, CTC_RS12730, CTC_RS12735 -> Oxidoreductase activity, acting on CH or CH2 groups, NAD or NADP as acceptor, and Hypoxanthine metabolic process
CTC_RS02355, CTC_RS14100, CTC_RS14105, CTC_RS14110, CTC_RS02600, CTC_RS14115, CTC_RS02610, CTC_RS02615, CTC_RS02620, CTC_RS14140, CTC_RS03460, serA, CTC_RS03470, CTC_RS03475, CTC_RS03480, cutA, CTC_RS03855, CTC_RS06120, CTC_RS06125, CTC_RS06130, CTC_RS06620, CTC_RS06625, CTC_RS06630, CTC_RS06845, CTC_RS06850, moxR-4, CTC_RS06860, shaA, shaA-2, shaD, CTC_RS06880, CTC_RS14235, shaE, CTC_RS07755, CTC_RS07760, CTC_RS07765, CTC_RS07770, CTC_RS07775, CTC_RS07780, CTC_RS07785, CTC_RS07790, CTC_RS07800, CTC_RS10725, CTC_RS14340, CTC_RS10755, CTC_RS10760, CTC_RS10765, safA, CTC_RS12990, CTC_RS13010, CTC_RS13015 -> Mixed, incl. Ell wall binding domain 2 (CWB2), and Proton-conducting membrane transporter
CTC_RS02355, CTC_RS14100, CTC_RS14105, CTC_RS14110, CTC_RS02600, CTC_RS14115, CTC_RS02610, CTC_RS02615, CTC_RS02620, CTC_RS14140, CTC_RS03855, CTC_RS06120, CTC_RS06125, CTC_RS06130, CTC_RS06620, CTC_RS06625, CTC_RS06630, CTC_RS06845, CTC_RS06850, moxR-4, CTC_RS06860, shaA, shaA-2, shaD, CTC_RS06880, CTC_RS14235, shaE, CTC_RS07755, CTC_RS07760, CTC_RS07765, CTC_RS07770, CTC_RS07775, CTC_RS07780, CTC_RS07785, CTC_RS07790, CTC_RS07800, CTC_RS10725, CTC_RS14340, CTC_RS10755, CTC_RS10760, CTC_RS10765, safA, CTC_RS12990, CTC_RS13010, CTC_RS13015 -> Mixed, incl. Ell wall binding domain 2 (CWB2), and Proton-conducting membrane transporter
CTC_RS02355, CTC_RS14100, CTC_RS14105, CTC_RS14110, CTC_RS02600, CTC_RS14115, CTC_RS02610, CTC_RS02615, CTC_RS02620, CTC_RS14140, CTC_RS03855, CTC_RS06120, CTC_RS06125, CTC_RS06130, CTC_RS06620, CTC_RS06625, CTC_RS06630, CTC_RS07755, CTC_RS07760, CTC_RS07765, CTC_RS07770, CTC_RS07775, CTC_RS10725, CTC_RS14340, CTC_RS10755, CTC_RS10760, CTC_RS10765, safA -> Mixed, incl. Ell wall binding domain 2 (CWB2), and Protein of unknown function (DUF1430)
CTC_RS02355, CTC_RS14100, CTC_RS14105, CTC_RS14110, CTC_RS02600, CTC_RS14115, CTC_RS02610, CTC_RS02615, CTC_RS03855, CTC_RS06620, CTC_RS06625, CTC_RS06630, CTC_RS07755, CTC_RS07760, CTC_RS07765, CTC_RS07770, CTC_RS07775, CTC_RS10725, CTC_RS14340, CTC_RS10755, CTC_RS10760, CTC_RS10765 -> Mixed, incl. Ell wall binding domain 2 (CWB2), and Protein of unknown function (DUF1430)
CTC_RS02355, CTC_RS14100, CTC_RS14105, CTC_RS14110, CTC_RS02600, CTC_RS14115, CTC_RS02610, CTC_RS02615, CTC_RS03855, CTC_RS06620, CTC_RS06625, CTC_RS06630, CTC_RS07755, CTC_RS07760, CTC_RS07765, CTC_RS07770, CTC_RS07775 -> Mixed, incl. Ell wall binding domain 2 (CWB2), and Zn_pept
CTC_RS02355, CTC_RS14100, CTC_RS14105, CTC_RS02615, CTC_RS03855, CTC_RS07755, CTC_RS07760, CTC_RS07765, CTC_RS07770, CTC_RS07775 -> Ell wall binding domain 2 (CWB2), and ABC-2 family transporter protein
CTC_RS07755, CTC_RS07760, CTC_RS07765, CTC_RS07770, CTC_RS07775 -> ABC-2 family transporter protein, and Two-component regulatory system
dnaX, ssb, CTC_RS01050, topB, CTC_RS05685, topA, polC, CTC_RS08705, holA, CTC_RS11790, CTC_RS12805 -> DNA replication, and DNA topoisomerase, type IA
CTC_RS10725, CTC_RS14340, CTC_RS10755, CTC_RS10760, CTC_RS10765 -> Protein of unknown function (DUF1430), and Phosphodiester glycosidase
dnaX, CTC_RS01050, polC, holA, CTC_RS12805 -> DNA-directed DNA polymerase activity
CTC_RS06845, CTC_RS06850, moxR-4, CTC_RS06860, shaA, shaA-2, shaD, CTC_RS06880, CTC_RS14235, shaE -> Proton-conducting membrane transporter, and Antiporter activity
shaA-2, shaD, CTC_RS06880, CTC_RS14235, shaE -> Proton-conducting membrane transporter, and Antiporter activity
CTC_RS03460, serA, CTC_RS03470, CTC_RS03475, CTC_RS03480, cutA -> Mixed, incl. Microbody, and DUF34/NIF3 superfamily
CTC_RS00555, CTC_RS01235, CTC_RS02960, CTC_RS02965, CTC_RS02970, CTC_RS02975, CTC_RS02980, CTC_RS03135, CTC_RS03390, CTC_RS14150, CTC_RS03730, CTC_RS03735, CTC_RS03740, CTC_RS03745, cbiO, CTC_RS15085, CTC_RS03760, CTC_RS14155, CTC_RS03770, CTC_RS03775, CTC_RS03785, CTC_RS03790, CTC_RS03795, CTC_RS03800, moxR-2, moxR-3, CTC_RS03815, CTC_RS03820, CTC_RS03825, CTC_RS14160, CTC_RS03835, CTC_RS03840, CTC_RS03845, CTC_RS14165, CTC_RS03860, CTC_RS14170, CTC_RS04815, CTC_RS04855, CTC_RS05640, CTC_RS05905, CTC_RS06075, CTC_RS06980, CTC_RS07820, CTC_RS09425, CTC_RS09900 -> Mixed, incl. Terpenoid cyclases/protein prenyltransferase alpha-alpha toroid, and Domain of unknown function DUF4430
CTC_RS01235, CTC_RS03135, CTC_RS14150, CTC_RS03730, CTC_RS03735, CTC_RS03740, CTC_RS03745, cbiO, CTC_RS15085, CTC_RS03760, CTC_RS03785, CTC_RS03790, CTC_RS03795, CTC_RS03800, moxR-2, moxR-3, CTC_RS03815, CTC_RS03820, CTC_RS03825, CTC_RS14160, CTC_RS03835, CTC_RS03840, CTC_RS03845, CTC_RS14165, CTC_RS03860, CTC_RS14170, CTC_RS06075, CTC_RS09425, CTC_RS09900 -> Mixed, incl. Terpenoid cyclases/protein prenyltransferase alpha-alpha toroid, and Domain of unknown function DUF4430
CTC_RS14150, CTC_RS03730, CTC_RS03735, CTC_RS03740, CTC_RS03745, cbiO, CTC_RS15085, CTC_RS03760, CTC_RS03785, CTC_RS03790, CTC_RS03795, CTC_RS03800, moxR-2, moxR-3, CTC_RS03815, CTC_RS03820, CTC_RS03825, CTC_RS14160, CTC_RS03835, CTC_RS03840, CTC_RS03845, CTC_RS14165, CTC_RS03860, CTC_RS14170 -> Mixed, incl. Terpenoid cyclases/protein prenyltransferase alpha-alpha toroid, and Domain of unknown function DUF4430
CTC_RS03785, CTC_RS03790, CTC_RS03795, CTC_RS03800, moxR-2, moxR-3, CTC_RS03815, CTC_RS03820, CTC_RS03825, CTC_RS14160, CTC_RS03835 -> Mixed, incl. Von Willebrand factor A-like domain superfamily, and Domain of unknown function DUF4430
CTC_RS03790, CTC_RS03800, moxR-3, CTC_RS03815, CTC_RS03820 -> Von Willebrand factor A-like domain superfamily, and Class I glutamine amidotransferase-like
CTC_RS03740, CTC_RS03745, cbiO, CTC_RS15085, CTC_RS03760 -> ABC transporter, and FIVAR domain
ssb, topB, topA, CTC_RS08705, CTC_RS11790 -> Single-stranded DNA-binding protein, and DNA topoisomerase, type IA
CTC_RS01235, CTC_RS03135, CTC_RS06075, CTC_RS09425, CTC_RS09900 -> Mixed, incl. NEAT domain, and Mannosylation
CTC_RS00555, CTC_RS02960, CTC_RS02965, CTC_RS02970, CTC_RS02975, CTC_RS02980, CTC_RS03390, CTC_RS04815, CTC_RS04855, CTC_RS05640, CTC_RS07820 -> Mixed, incl. SGNH hydrolase superfamily, and Zn_pept
CTC_RS00555, CTC_RS02980, CTC_RS03390, CTC_RS04815, CTC_RS04855, CTC_RS05640 -> Mixed, incl. Zn_pept, and Subtilase family
CTC_RS02960, CTC_RS02965, CTC_RS02970, CTC_RS02975, CTC_RS07820 -> SGNH hydrolase superfamily, and Cellular carbohydrate biosynthetic process
CTC_RS01640, tnpB, CTC_RS02780, CTC_RS02785, CTC_RS02790, CTC_RS03035, CTC_RS03040, CTC_RS03045, CTC_RS03050, CTC_RS03080, CTC_RS03085, padR-2, CTC_RS03095, tnpA, CTC_00622, CTC_00623, CTC_RS03420, sigV, CTC_RS07415, CTC_RS07420, CTC_RS07425, CTC_RS07430, CTC_RS09230, CTC_RS09235, CTC_RS09240, CTC_RS09245, CTC_RS09250, CTC_RS09255, CTC_RS09260, CTC_RS09265, CTC_RS09270, CTC_01795, CTC_RS09330, CTC_RS09370, CTC_RS09375, CTC_RS09645, CTC_RS12415 -> Mixed, incl. DNA-templated transcription, initiation, and Transposition
